Organism: Aspergillus sclerotialis. Proteins placed by automatic annotation (unreviewed entries).

Sub-pathway: D-ribose 5-phosphate from D-ribulose 5-phosphate (non-oxidative stage)
Step 1 of 1: ribose-5-phosphate isomerase (EC 5.3.1.6). Genes: PHISCL_01478 (A0A3A2ZU39)
  aldehydo-D-ribose 5-phosphate = D-ribulose 5-phosphate [RHEA:14657]

Sub-pathway: D-glyceraldehyde 3-phosphate and beta-D-fructose 6-phosphate from D-ribose 5-phosphate and D-xylulose 5-phosphate (non-oxidative stage)
Step 2 of 3: transaldolase (EC 2.2.1.2). Genes: PHISCL_02985 (A0A3A2ZPR2), PHISCL_00700 (A0A3A2ZV08)
  D-sedoheptulose 7-phosphate + D-glyceraldehyde 3-phosphate = D-erythrose 4-phosphate + beta-D-fructose 6-phosphate [RHEA:17053]

Sub-pathway: D-ribulose 5-phosphate from D-glucose 6-phosphate (oxidative stage)
Step 1 of 3: glucose-6-phosphate dehydrogenase (NADP(+)) (EC 1.1.1.49); glucose-6-phosphate dehydrogenase [NAD(P)(+)] (EC 1.1.1.363). Genes: PHISCL_03307 (A0A3A2ZMB1)
  D-glucose 6-phosphate + NADP(+) = 6-phospho-D-glucono-1,5-lactone + NADPH + H(+) [RHEA:15841]
Step 2 of 3: 6-phosphogluconolactonase (EC 3.1.1.31). Genes: PHISCL_10427 (A0A3A2Z2Z0), PHISCL_09011 (A0A3A2ZNH7), PHISCL_00932 (A0A3A3ABD8)
  6-phospho-D-glucono-1,5-lactone + H2O = 6-phospho-D-gluconate + H(+) [RHEA:12556]
Step 3 of 3: phosphogluconate dehydrogenase (NADP(+)-dependent, decarboxylating) (EC 1.1.1.44). Genes: PHISCL_07573 (A0A3A2ZAB0), PHISCL_02674 (A0A3A2ZRM1), PHISCL_00933 (A0A3A2ZU86)
  6-phospho-D-gluconate + NADP(+) = D-ribulose 5-phosphate + CO2 + NADPH [RHEA:10116]

Sub-pathway: D-xylulose 5-phosphate from D-ribulose 5-phosphate (non-oxidative stage)
Step 1 of 1: ribulose-phosphate 3-epimerase (EC 5.1.3.1). Genes: PHISCL_02425 (A0A3A2ZPV4)
  D-ribulose 5-phosphate = D-xylulose 5-phosphate [RHEA:13677]

Not placed at a step:
Other members. Genes: PHISCL_10847 (A0A3A2Z1Q4)

Pathway: pentose phosphate pathway (carbohydrate degradation) in Aspergillus sclerotialis.
